Cysteine biosynthesis I

Organism: Medicago truncatula
Source: Plant Reactome R-MTR-1119331; GO: L-cysteine biosynthetic process (GO:0019344)

Inferred computationally, by protein orthology, from the curated rice pathway; names of forms and residue numbers follow that pathway's proteins.

Parent pathway: Amino acid biosynthesis

Steps in order:

(1) Serine O-acetyltransferase
Reaction: L-Ser + Ac-CoA → OAcSer + CoA-SH
Location: cytosol
Catalyst: Serine O-acetyltransferase, L-serine O-acetyltransferase activity (EC 2.3.1.30)
Where:
  L-Ser = L-serine zwitterion
  Ac-CoA = acetyl-CoA(4-)
  OAcSer = O-acetyl-L-serine
  CoA-SH = coenzyme A(4-)
  Serine O-acetyltransferase = any of LOC25500751, LOC11409367, Homologues of serine acetyltransferase protein (LOC_OS03G08660.1)
  Homologues of serine acetyltransferase protein (LOC_OS03G08660.1) = any of gene33582, gene15533
Next: step 2

(2) Cysteine synthase
Reaction: OAcSer + H2S → L-Cys + CH3COO-
Location: cytosol
Catalyst: Cysteine synthase, cysteine synthase activity (EC 2.5.1.47)
Where:
  H2S = hydrosulfide
  L-Cys = L-cysteine zwitterion
  CH3COO- = acetic acid
  Cysteine synthase = any of Homologues of cysteine synthase (LOC_OS03G53650.1), Homologues of cysteine synthase (LOC_OS01G74650.1)
  Homologues of cysteine synthase (LOC_OS03G53650.1) = any of LOC11410728, LOC25485205, LOC11441090
  Homologues of cysteine synthase (LOC_OS01G74650.1) = any of LOC11443458, LOC11445175, LOC11445174

Genes (10): LOC11409367, LOC11410728, LOC11441090, LOC11443458, LOC11445174, LOC11445175, LOC25485205, LOC25500751, gene15533, gene33582